L-cysteine biosynthesis in Yimella lutea

Class: Amino-acid biosynthesis. Proteins placed by automatic annotation (unreviewed entries).

Sub-pathway: L-cysteine from L-homocysteine and L-serine
Step 1 of 2: cystathionine beta-synthase (EC 4.2.1.22). Genes: FB459_3280 (A0A542EK56)
  L-homocysteine + L-serine = L,L-cystathionine + H2O [RHEA:10112]
